Photosynthesis > photophosphorylation > chlororespiration > NADH dehydrogenase-like (NDH) complex > subcomplex A > component NdhJ
Setaria viridis, MapMan bin assignment (PLAZA 5.0)

Identifier: 1.1.8.1.2.3
Parent bin: Photosynthesis > photophosphorylation > chlororespiration > NADH dehydrogenase-like (NDH) complex > subcomplex A

Genes assigned to this bin (1):
- Sevir.1G145556
